A KEGG organism pathway
Organism: Pseudomonas tensinigenes (Prokaryotes > Bacteria > other Gammaproteobacteria > Pseudomonas)
Genes are placed on KEGG's reference pathway by orthology. The organism may not use every step.

Reaction sequence 1 (genes listed for only part of it):
1) Pyruvate => (R)-2-Methylmalate. Reaction R07399. No gene is listed for this step.
2) (R)-2-Methylmalate <=> 2-Methylmaleate. (R)-2-Methylmalate <=> 2-Methylmaleate + H2O (R03896, EC 4.2.1.35). Catalysed by 3-isopropylmalate/(R)-2-methylmalate dehydratase large subunit: leuC (HU718_010780), leuC (HU718_021045); 3-isopropylmalate/(R)-2-methylmalate dehydratase small subunit: leuD (HU718_010785), leuD (HU718_021040).
3) 2-Methylmaleate <=> D-erythro-3-Methylmalate. 2-Methylmaleate + H2O <=> D-erythro-3-Methylmalate (R03898, EC 4.2.1.35). Catalysed by 3-isopropylmalate/(R)-2-methylmalate dehydratase large subunit: leuC; 3-isopropylmalate/(R)-2-methylmalate dehydratase small subunit: leuD.
4) D-erythro-3-Methylmalate <=> 2-Oxobutanoate. 2-Oxobutanoate + CO2 + NADH + H+ <=> D-erythro-3-Methylmalate + NAD+ (R00994, EC 1.1.1.85). Catalysed by 3-isopropylmalate dehydrogenase: leuB (HU718_010795).

Further reactions:
- Pyruvate => (S)-2-Acetolactate. (S)-2-Acetolactate + CO2 <=> 2 Pyruvate (R00226, EC 2.2.1.6). Catalysed by acetolactate synthase I/II/III large subunit: HU718_024160, HU718_025865; acetolactate synthase I/III small subunit: ilvN (HU718_025860).
- Itaconate <=> Itaconyl-CoA. ATP + Itaconate + CoA <=> ADP + Orthophosphate + Itaconyl-CoA (R02404, EC 6.2.1.5). Catalysed by succinyl-CoA synthetase alpha subunit: sucD (HU718_009320); succinyl-CoA synthetase beta subunit: sucC (HU718_009315).

Name of this pathway: C5-Branched dibasic acid metabolism - Pseudomonas tensinigenes
KEGG pathway ptz00660
Class: Metabolism > Carbohydrate metabolism
